A KEGG organism pathway
Organism: Coprobacter fastidiosus (Prokaryotes > Bacteria > Bacteroidota > Coprobacter)
Genes are placed on KEGG's reference pathway by orthology. The organism may not use every step.

[Genes]
galB_1 (Cfast33896_02880): beta-galactosidase GalB [K01190; EC 3.2.1.23]
Cfast33896_08530: hypothetical protein [K01190; EC 3.2.1.23]
Cfast33896_13190: glycoside hydrolase family 2 TIM barrel-domain containing protein [K01190; EC 3.2.1.23]
galB_2 (Cfast33896_13330): beta-galactosidase GalB [K01190; EC 3.2.1.23]
Cfast33896_15520: glycoside hydrolase family 2 TIM barrel-domain containing protein [K01190; EC 3.2.1.23]
Cfast33896_16450: glycoside hydrolase family 2 TIM barrel-domain containing protein [K01190; EC 3.2.1.23]
Cfast33896_10840: family 20 glycosylhydrolase [K12373; EC 3.2.1.52]
Cfast33896_10850: glycoside hydrolase family 20 protein [K12373; EC 3.2.1.52]
Cfast33896_23400: glycoside hydrolase family 38 C-terminal domain-containing protein [K01191; EC 3.2.1.24]
Cfast33896_26200: alpha-L-fucosidase [K01206; EC 3.2.1.51]
Cfast33896_07180: glycoside hydrolase family 95 protein [K15923; EC 3.2.1.51]
Cfast33896_08940: hypothetical protein [K15923; EC 3.2.1.51]
Cfast33896_20400: glycoside hydrolase family 95 protein [K15923; EC 3.2.1.51]
Cfast33896_05150: glycoside hydrolase family 30 protein [K01201; EC 3.2.1.45]
Cfast33896_13280: glycoside hydrolase family 30 protein [K01201; EC 3.2.1.45]
Cfast33896_13290: glycoside hydrolase family 30 protein [K01201; EC 3.2.1.45]
Cfast33896_13300: glycoside hydrolase family 30 protein [K01201; EC 3.2.1.45]

This pathway is Other glycan degradation - Coprobacter fastidiosus.
KEGG pathway cfas00511
Class: Metabolism > Glycan biosynthesis and metabolism
